# Protein biosynthesis > ribosome biogenesis > large ribosomal subunit (LSU) > LSU processome > 60S ribosomal subunit cytoplasmic maturation > maturation factor (NSA2)

Organism: Ceratophyllum demersum
Source: MapMan bin assignment (PLAZA 5.0)

Genes assigned to this bin (3):
- CDE10G0110
- CDE10G0220
- CDE10G1025

Identifier: 17.1.2.2.3.3
Parent bin: Protein biosynthesis > ribosome biogenesis > large ribosomal subunit (LSU) > LSU processome > 60S ribosomal subunit cytoplasmic maturation
